A KEGG organism pathway
Organism: Marinomonas pontica (Prokaryotes > Bacteria > other Gammaproteobacteria > Marinomonas)
The steps and any description are KEGG's general ones. This genome's genes are matched to them by orthology.
Only part of this genome's gene assignments is listed here.

Reaction sequence 1
(1) D-Erythrose 4-phosphate <=> 4-Phospho-D-erythronate. D-Erythrose 4-phosphate + NAD+ + H2O <=> 4-Phospho-D-erythronate + NADH + H+ (R01825, EC 1.2.1.72). Catalysed by D-erythrose 4-phosphate dehydrogenase: MACH16_30690.
(2) 4-Phospho-D-erythronate <=> 2-Oxo-3-hydroxy-4-phosphobutanoate. 4-Phospho-D-erythronate + NAD+ <=> 2-Oxo-3-hydroxy-4-phosphobutanoate + NADH + H+ (R04210, EC 1.1.1.290). Catalysed by erythronate-4-phosphate dehydrogenase: pdxB (MACH16_16610).
(3) 2-Oxo-3-hydroxy-4-phosphobutanoate <=> O-Phospho-4-hydroxy-L-threonine. O-Phospho-4-hydroxy-L-threonine + 2-Oxoglutarate <=> 2-Oxo-3-hydroxy-4-phosphobutanoate + L-Glutamate (R05085, EC 2.6.1.52). Catalysed by phosphoserine aminotransferase: serC (MACH16_20330).
(4) O-Phospho-4-hydroxy-L-threonine => 2-Amino-3-oxo-4-phosphonooxybutyrate. O-Phospho-4-hydroxy-L-threonine + NAD+ <=> 2-Amino-3-oxo-4-phosphonooxybutyrate + NADH + H+ (R05681, EC 1.1.1.262). Catalysed by 4-hydroxythreonine-4-phosphate dehydrogenase: pdxA (MACH16_25110).
(5) 2-Amino-3-oxo-4-phosphonooxybutyrate => 3-Amino-2-oxopropyl phosphate. 2-Amino-3-oxo-4-phosphonooxybutyrate <=> 3-Amino-2-oxopropyl phosphate + CO2 (R07406, EC 1.1.1.262). Catalysed by 4-hydroxythreonine-4-phosphate dehydrogenase: pdxA.
(6) 3-Amino-2-oxopropyl phosphate => Pyridoxine phosphate. 3-Amino-2-oxopropyl phosphate + 1-Deoxy-D-xylulose 5-phosphate <=> Pyridoxine phosphate + Orthophosphate + 2 H2O (R05838, EC 2.6.99.2). Catalysed by pyridoxine 5-phosphate synthase: pdxJ (MACH16_20040).
(7) Pyridoxine phosphate => Pyridoxal phosphate. Pyridoxine phosphate + Oxygen <=> Hydrogen peroxide + Pyridoxal phosphate (R00278, EC 1.4.3.5). Catalysed by pyridoxamine 5'-phosphate oxidase: pdxH (MACH16_21450).

Further reactions
O-Phospho-4-hydroxy-L-threonine => 4-Hydroxy-L-threonine. O-Phospho-4-hydroxy-L-threonine + H2O <=> 4-Hydroxy-L-threonine + Orthophosphate (R05086, EC 4.2.3.1). Catalysed by threonine synthase: thrC (MACH16_26350).
Pyridoxine <=> Pyridoxal. Pyridoxine + Oxygen <=> Pyridoxal + Hydrogen peroxide (R01711, EC 1.4.3.5). Catalysed by pyridoxamine 5'-phosphate oxidase: pdxH.
Pyridoxamine phosphate => Pyridoxal phosphate. Pyridoxamine phosphate + H2O + Oxygen <=> Pyridoxal phosphate + Ammonia + Hydrogen peroxide (R00277, EC 1.4.3.5). Catalysed by pyridoxamine 5'-phosphate oxidase: pdxH.
Pyridoxamine <=> Pyridoxal. Pyridoxamine + H2O + Oxygen <=> Pyridoxal + Ammonia + Hydrogen peroxide (R01710, EC 1.4.3.5). Catalysed by pyridoxamine 5'-phosphate oxidase: pdxH.

This pathway is Vitamin B6 metabolism - Marinomonas pontica.
KEGG pathway mpon00750
Class: Metabolism > Metabolism of cofactors and vitamins

Modules complete in this genome
Pyridoxal phosphate biosynthesis, erythrose-4P => pyridoxal-P (M00124)
